One subsystem of EMBL GEMs Pseudomonas azotifigens DSM 17556, a genome-scale metabolic model of Pseudomonas azotifigens DSM 17556: 11 reactions and 8 genes.
The model file names no subsystems; reactions are grouped by the subsystem or pathway that their identifiers have in BiGG, VMH, KEGG or MetaCyc, so a group may be only a fragment of its pathway.

reaction | equation | compartment | EC | gene rule | PMID
Murein D,D-carboxypeptidase (murein5p3p) (periplasm) | H2O + Two linked disacharide pentapeptide and tripeptide murein units (uncrosslinked, middle of chain) → D-Alanine + Two linked disacharide tetrapeptide and tripeptide murein units (uncrosslinked, middle of chain) | periplasm | 3.4.16.4 | WP_028238632.1 or WP_028239295.1 | -
Murein polymerizing transglycosylase | 2 Undecaprenyl-diphospho-N-acetylmuramoyl-(N-acetylglucosamine)-L-ala-D-glu-meso-2,6-diaminopimeloyl-D-ala-D-ala [cytosol] → 2 H+ [cytosol] + 2 Undecaprenyl diphosphate [cytosol] + Two linked disacharide pentapeptide murein units (uncrosslinked, middle of chain) [periplasm] | several | - | WP_028238203.1 or WP_051231767.1 or (WP_028238203.1 and WP_028240867.1) or (WP_028240867.1 and WP_051231767.1) | -
Murein crosslinking transpeptidase 1A:(A2pm->D-ala) (periplasm) | Two linked disacharide pentapeptide murein units (uncrosslinked, middle of chain) → D-Alanine + Two disacharide linked murein units, pentapeptide crosslinked tetrapeptide (A2pm->D-ala) (middle of chain) | periplasm | - | WP_028238203.1 or WP_028238628.1 or WP_028240323.1 or WP_051231767.1 | -
Murein D,D-carboxypeptidase (murein5px4p) (periplasm) | H2O + Two disacharide linked murein units, pentapeptide crosslinked tetrapeptide (A2pm->D-ala) (middle of chain) → D-Alanine + Two disacharide linked murein units, tetrapeptide corsslinked tetrapeptide (A2pm->D-ala) (middle of chain) | periplasm | 3.4.16.4 | WP_028238632.1 or WP_028239295.1 | -
Murein crosslinking transpeptidase 1B:(A2pm->A2pm) (periplasm) | Two linked disacharide pentapeptide murein units (uncrosslinked, middle of chain) → D-Alanyl-D-alanine + Two disacharide linked murein units, pentapeptide corsslinked tripeptide (A2pm->A2pm) (middle of chain) | periplasm | - | WP_028238203.1 or WP_051231767.1 | -
Murein L,D-carboxypeptidase (murein5px3p) (periplasm) | H2O + Two disacharide linked murein units, pentapeptide corsslinked tripeptide (A2pm->A2pm) (middle of chain) → D-Alanyl-D-alanine + Two disacharide linked murein units, tripeptide crosslinked tripeptide (A2pm->A2pm) (middle of chain) | periplasm | 3.4.17.13 | - | -
Murein D,D-carboxypeptidase (murein5p5p) (periplasm) | H2O + Two linked disacharide pentapeptide murein units (uncrosslinked, middle of chain) → D-Alanine + Two linked disacharide pentapeptide and tetrapeptide murein units (uncrosslinked, middle of chain) | periplasm | 3.4.16.4 | WP_028238632.1 or WP_028239295.1 | -
Murein D,D-carboxypeptidase (murein5p4p) (periplasm) | H2O + Two linked disacharide pentapeptide and tetrapeptide murein units (uncrosslinked, middle of chain) → D-Alanine + Two linked disacharide tetrapeptide murein units (uncrosslinked, middle of chain) | periplasm | 3.4.16.4 | WP_028238632.1 or WP_028239295.1 | -
Murein polymerizing transglycosylase 2 (three linked units) | Undecaprenyl-diphospho-N-acetylmuramoyl-(N-acetylglucosamine)-L-ala-D-glu-meso-2,6-diaminopimeloyl-D-ala-D-ala [cytosol] + Two linked disacharide pentapeptide murein units (uncrosslinked, middle of chain) [periplasm] → H+ [cytosol] + Undecaprenyl diphosphate [cytosol] + Three linked disacharide pentapeptide murein units (uncrosslinked, middle of chain) [periplasm] | several | - | WP_028238203.1 or WP_028238406.1 or WP_051231767.1 or (WP_028238203.1 and WP_028240867.1) or (WP_028240867.1 and WP_051231767.1) | -
Murein crosslinking transpeptidase 1A:(A2pm->D-ala) (periplasm) | Three linked disacharide pentapeptide murein units (uncrosslinked, middle of chain) → 2 D-Alanine + Three disacharide linked murein units (pentapeptide crosslinked tetrapeptide (A2pm->D-ala) tetrapeptide corsslinked tetrapeptide (A2pm->D-ala)) (middle of chain) | periplasm | - | WP_028238203.1 or WP_028238628.1 or WP_028240323.1 or WP_051231767.1 | -
Murein D,D-carboxypeptidase (murein5px4px4p) (periplasm) | H2O + Three disacharide linked murein units (pentapeptide crosslinked tetrapeptide (A2pm->D-ala) tetrapeptide corsslinked tetrapeptide (A2pm->D-ala)) (middle of chain) → D-Alanine + Three disacharide linked murein units (tetrapeptide crosslinked tetrapeptide (A2pm->D-ala) & tetrapeptide corsslinked tetrapeptide (A2pm->D-ala)) (middle of chain) | periplasm | 3.4.16.4 | WP_028238632.1 or WP_028239295.1 | -

Genes: WP_028238203.1, WP_028238628.1, WP_028240323.1, WP_051231767.1, WP_028238632.1, WP_028239295.1, WP_028240867.1, WP_028238406.1

Subsystem: Murein Biosynthesis